# Quorum sensing - Streptococcus pneumoniae INV200 (serotype 14)
KEGG pathway snv02024
Organism: Streptococcus pneumoniae INV200 (serotype 14) (Prokaryotes > Bacteria > Bacilli > Streptococcus)
Genes are placed on KEGG's reference pathway by orthology. The organism may not use every step.
Class: Cellular Processes > Cellular community - prokaryotes

Quorum sensing (QS) is a regulatory system that allows bacteria to share information about cell density and adjust gene expression accordingly. All QS bacteria produce and release chemical signal molecules called autoinducers (AIs) that increase in concentration as a function of cell density. The most commonly studied AIs belong to one of the following three categories: acylated homoserine lactones, also referred to as AI-1, used by Gram-negative bacteria; peptide signals, used by Gram-positive bacteria; and AI-2, used by both Gram-negative and Gram-positive bacteria. QS can be divided into at least 4 steps: production of AIs by the bacterial cell; release of AIs, either actively or passively, into the surrounding environment; recognition of AIs by specific receptors; and leading to changes in gene regulation once they exceed a threshold concentration. The processes controlled by QS include virulence, competence, conjugation, antibiotic production, motility, sporulation, and biofilm formation.

Interactions and regulation (reference wiring, genes placed by orthology):
  blpH activates blpR by phosphorylation.
  blpR induces expression of blpR and blpH.
  comC2 is linked to SPNINV200_20450 [comD] via CSP/CSP.
  SPNINV200_20450 [comD] activates SPNINV200_20440 [comE] by phosphorylation.
  SPNINV200_20440 [comE] induces expression of comC2, SPNINV200_20450 [comD] and SPNINV200_20440 [comE].
  SPNINV200_20440 [comE] indirectly activates comX2/comX.
  Oxygen activates SPNINV200_07080 [ciaH].
  SPNINV200_07080 [ciaH] activates SPNINV200_07070 [ciaR] by phosphorylation.
  SPNINV200_07070 [ciaR] represses expression of comC2, SPNINV200_20450 [comD] and SPNINV200_20440 [comE].
  SPNINV200_18000 [comR] induces expression of comX2/comX.
  blpC is linked to blpH via Blp.
  blpR induces expression of blpA2, blpB and blpC.
  luxS is linked to R-THMF (relation type not given).

Genes:
  luxS (SPNINV200_03060): S-ribosylhomocysteinase [K07173; EC 4.4.1.21]
  trpE (SPNINV200_16440): anthranilate synthase component I [K01657; EC 4.1.3.27]
  trpG (SPNINV200_16430): anthranilate synthase component II [K01658; EC 4.1.3.27]
  aroF (SPNINV200_15210): phospho-2-dehydro-3-deoxyheptonate aldolase, tyr-sensitive [K01626; EC 2.5.1.54]
  aroF1 (SPNINV200_15220): putative phospho-2-dehydro-3-deoxyheptonate aldolase 1 [K01626; EC 2.5.1.54]
  SPNINV200_06610: branched-chain amino acid ABC transporter, amino acid-binding protein [K01999]
  SPNINV200_06620: branched-chain amino acid transport system permease protein [K01997]
  SPNINV200_06630: branched-chain amino acid transport system permease protein [K01998]
  SPNINV200_06640: branched-chain amino acid transport ATP-binding protein [K01995]
  SPNINV200_06650: branched-chain amino acid transport ATP-binding protein [K01996]
  ribD (SPNINV200_01680): riboflavin biosynthesis protein [includes: diaminohydroxyphosphoribosylaminopyrimidine deaminase and 5-amino-6-(5-phosphoribosylamino)uracil reductase] [K11752; EC 3.5.4.26, 1.1.1.193]
  blpH (SPNINV200_04670): sensor histidine kinase BlpH [K07706; EC 2.7.13.3]
  blpR (SPNINV200_04660): response regulator protein BlpR [K07707]
  ply (SPNINV200_17440): pneumolysin (thiol-activated cytolysin) [K11031]
  comC2 (SPNINV200_20460): competence-stimulating peptide type 2 precursor (csp-2) [K12415]
  SPNINV200_00420: bacteriocin transport/processing ATP-binding protein [K12292; EC 3.4.22.-]
  SPNINV200_00430: bacteriocin transport accessory protein [K12293]
  SPNINV200_20450: putative sensor histidine kinase [K12294; EC 2.7.13.3]
  SPNINV200_20440: putative response regulator protein [K12295]
  SPNINV200_07080: sensor histidine kinase [K14982; EC 2.7.13.3]
  SPNINV200_07070: response regulator protein [K14983]
  aliA (SPNINV200_03280): putative extracellular oligopeptide-binding protein [K15580]
  SPNINV200_13650: putative extracellular oligopeptide-binding protein [K15580]
  SPNINV200_17120: putative extracellular oligopeptide-binding protein [K15580]
  SPNINV200_17110: putative oligopeptide transporter permease protein [K15581]
  SPNINV200_17100: putative oligopeptide transporter permease protein [K15581]
  SPNINV200_17090: putative oligopeptide transporter permease protein [K15582]
  SPNINV200_17080: putative oligopeptide transporter ATP-binding protein [K15583]
  SPNINV200_17070: putative oligopeptide transporter ATP-binding protein [K10823]
  SPNINV200_18000: putative DNA-binding protein [K20342]
  comX2 (SPNINV200_00140): Competence regulator ComX2 [K12296]
  comX (SPNINV200_18180): putative competence-specific global transcription modulator [K12296]
  blpC (SPNINV200_04680): peptide pheromone BlpC (bacteriocin-like peptide) [K20343]
  blpA2 (SPNINV200_04700): putative bacteriocin transporter C39 protease domain BlpA2 [K20344]
  blpB (SPNINV200_04690): ABC transporter BlpB [K20345]
  SPNINV200_19360: putative DNA-binding protein [K20373]
  SPNINV200_07530: putative extracellular oligopeptide-binding protein [K02035]
  lacD2 (SPNINV200_10400): tagatose 1,6-diphosphate aldolase 2 [K01635; EC 4.1.2.40]
  SPNINV200_17860: membrane protein OxaA 2 precursor [K03217]
  SPNINV200_18550: membrane protein OxaA 1 precursor [K03217]
  SPNINV200_18200: putative preprotein translocase SecE subunit [K03073]
  secG (SPNINV200_08940): putative protein-export membrane protein [K03075]
  secY (SPNINV200_02120): preprotein translocase SecY subunit [K03076]
  secY (SPNINV200_15860): Preprotein translocase SecY [K03076]
  SPNINV200_02930: putative membrane protein [K03210]
  yajC (SPNINV200_18410): Preprotein translocase, YajC [K03210]
  SPNINV200_18430: putative exported protein [K03210]
  secA (SPNINV200_15230): putative preprotein SecA subunit [K03070; EC 7.4.2.8]
  secA2 (SPNINV200_15820): Preprotein translocase SecA2 [K03070; EC 7.4.2.8]
  ftsY (SPNINV200_09920): putative signal recognition particle 54 FtsY [K03110]
  ffh (SPNINV200_11760): signal recognition particle protein [K03106; EC 3.6.5.4]
  SPNINV200_01410: Lantibiotic biosynthesis protein [K20483, K20484; EC 3.13.2.4, 3.13.2.4]

Compounds on the reference map, across all species:
Oxygen; Orthophosphate; Sulfate; Succinate semialdehyde; 4-Aminobutanoate; L-Noradrenaline; L-Adrenaline; L-Fucose; N-Butyryl-L-homoserine lactone; N-(3-Oxooctanoyl)homoserine lactone; N-Heptanoylhomoserine lactone; N-(3-Hydroxy-7-cis-tetradecenoyl)homoserine lactone; 2-Heptyl-3-hydroxy-quinolone; AI-2; 3',5'-Cyclic diGMP; CAI-1; N-Acyl-L-homoserine lactone; cis-11-Methyl-2-dodecenoic acid; 2-Heptyl-4(1H)-quinolone; N-(4-Coumaroyl)-L-homoserine lactone; (4S)-4-Hydroxy-5-phosphooxypentane-2,3-dione; N-(3-Hydroxybutanoyl)-L-homoserine lactone; N-Hexanoyl-L-homoserine lactone; N-(3-Oxohexanoyl)-L-homoserine lactone; N-Octanoyl-L-homoserine lactone; N-3-Hydroxyoctanoyl-L-homoserine lactone; N-3-Oxo-dodecanoyl-L-homoserine lactone; cis-2-Dodecenoic acid; AIP-1; CSP; CSP; Blp; SHP2; SHP3; cCF10; iCF10; cAD1; iAD1; ComX pheromone; PhrA pentapeptide; PhrC pentapeptide; PhrE pentapeptide; PhrF pentapeptide; PhrG pentapeptide; PhrH pentapeptide; PhrK pentapeptide; NprX peptide; PapR peptide; AIP-2; AIP-3; AIP-4; AgrD peptide; AgrD1 peptide; GBAP; R-THMF

Related pathways:
  Flagellar assembly
